# IgSF CAM signaling - Carassius gibelio (silver crucian carp) (part 1 of 2)
KEGG pathway cgib04517
Organism: Carassius gibelio (silver crucian carp) (Eukaryotes > Animals > Fishes > Cypriniformes)
Genes are placed on KEGG's reference pathway by orthology. The organism may not use every step.

## Interactions and regulation (reference wiring, genes placed by orthology)
- Key: -> activation, -| inhibition, => induced expression, =| repressed expression, --- binding, -+- dissociation, ..> indirect effect, -/- lost interaction, ... state change.
- 127973324 [ANK2]/127969570 [ANK3] --- sptbn5 group (sptbn5, 127934639 [SPTBN1_4_5], 128011967 [SPTBN1_4_5], 128022006 [SPTBN1_4_5], 128004261 [SPTBN2])
- ptk2ab group (ptk2ab, 127935309 [PTK2], 127979075 [PTK2], 128031034 [PTK2]) -> 128031367 [FYN]
- 128031367 [FYN] -> rhoab group (rhoab, rhoac, rhocb, 127942578 [RHOA], 127945095 [RHOA], 127959167 [RHOA], 127963518 [RHOA], 127963583 [RHOA], 127987551 [RHOA], 128015911 [RHOA], 128018605 [RHOA], 128018866 [RHOA])
- 127957722 [F11R] --- 127957722 [F11R]
- 127957722 [F11R] -> 127960013 [RAPGEF2]; the complex of pard3aa group (pard3aa, 127934521 [PARD3], 127950816 [PARD3], 128013213 [PARD3]) + pard6b group (pard6b, 127934281 [PARD6], 127935416 [PARD6], 127944535 [PARD6], 127975054 [PARD6], 127977889 [PARD6], 127979550 [PARD6]) + 127951619 [PRKCI]; tjp2a/127963294 [TJP2]/128018913 [TJP2]
- 127960013 [RAPGEF2] -> 127967988 [RAP1A]/127956746 [RAP1B]/127974411 [RAP1B]
- ezra group (ezra, ezrb, 127938418 [EZR], 128031405 [EZR]) --- actb1 group (actb1, actb2, 127952022 [ACTB_G1], 127986574 [ACTB_G1])
- ntn1a group (ntn1a, 127945400 [NTN1], 127945839 [NTN1], 127951763 [NTN1], 128013536 [NTN1], 128015508 [NTN1]) --- 128026143 [UNC5]
- 128026143 [UNC5] -> ptpn11b group (ptpn11b, ptpn11a, 127944735 [PTPN11], 127966546 [PTPN11])
- ptk2ab group -> 128026143 [UNC5] (phosphorylation)
- 128028898 [NCK1] -> cdc42l group (cdc42l, cdc42l2, 127968242 [CDC42], 128022081 [CDC42], 128030583 [CDC42]); 127944461 [RAC1] group (127944461 [RAC1], 127953107 [RAC1], 127969250 [RAC1], 128015526 [RAC1], 128024968 [RAC1])
- pak1/127977912 [PAK1] -> cdc42l group; 127944461 [RAC1] group
- plcg1 group (plcg1, 127944687 [PLCG1], 127934627 [PLCG2], 127977584 [PLCG2]) -> D-myo-Inositol 1,4,5-trisphosphate
- itgb3a group (itgb3a, 127945123 [ITGA5], 128011333 [ITGA5], 127947213 [ITGB3], 127969468 [ITGB3], 128025295 [ITGB3]) --- 127957722 [F11R]
- zmp:0000001082 group (zmp:0000001082, itgb2, 127949404 [ITGAL], 127949421 [ITGAL], 127952380 [ITGAL], 127964358 [ITGB2]) --- 127957722 [F11R]
- slit1b group (slit1b, slit2, 127970042 [SLIT1], 128026538 [SLIT1], 127954792 [SLIT2]) --- 128029012 [ROBO1]/127972426 [ROBO2]/128029011 [ROBO2]
- 128029012 [ROBO1]/127972426 [ROBO2]/128029011 [ROBO2] -> 127934328 [SRGAP]/128015813 [SRGAP]; abl1/127957706 [ABL1]
- 128029012 [ROBO1]/127972426 [ROBO2]/128029011 [ROBO2] -| akt2l group (akt2l, akt1, akt2, 127933301 [AKT], 127934477 [AKT], 127941373 [AKT], 127949632 [AKT], 127969870 [AKT], 127983655 [AKT], 128020093 [AKT], 128026318 [AKT])
- abl1/127957706 [ABL1] -| 127974915 [CTNNB1] (phosphorylation)
- 127974915 [CTNNB1] --- zmp:0000000625/127938492 [CDH2]/127984103 [CDH2]
- 127934328 [SRGAP]/128015813 [SRGAP] -| cdc42l group; rhoab group
- akt2l group -| 127949092 [GSK3B] group (127949092 [GSK3B], 127964368 [GSK3B], 128017481 [GSK3B], 128017692 [GSK3B], 128019474 [GSK3B]) (phosphorylation)
- 127949092 [GSK3B] group -| 127974915 [CTNNB1] (phosphorylation)
- 127967998 [AIP3]/128022401 [AIP3] -> 127967988 [RAP1A]/127956746 [RAP1B]/127974411 [RAP1B]
- cntn1b/127947387 [CNTN1]/128014651 [CNTN1] --- 127968445 [NFASC]
- 127968445 [NFASC] -> 127973324 [ANK2]/127969570 [ANK3]; ezra group
- slit2/127954792 [SLIT2] --- 127972426 [ROBO2]/128029011 [ROBO2]
- 127972426 [ROBO2]/128029011 [ROBO2] -| 128028898 [NCK1]
- 127972426 [ROBO2]/128029011 [ROBO2] -> 127934328 [SRGAP]/128015813 [SRGAP]
- 127934328 [SRGAP]/128015813 [SRGAP] -| the complex of myh11a group (myh11a, 127942115 [MYH9s], 127952501 [MYH9s], 127959735 [MYH9s], 127960237 [MYH9s], 128015362 [MYH9s], 128016113 [MYH9s], 128016114 [MYH9s]) + myl9b group (myl9b, myl9a, 127946595 [MYL12], 127951521 [MYL12], 127961475 [MYL12], 128016437 [MYL12], 128030081 [MYL12], 127944925 [MYL9], 128015286 [MYL9], 127944832 [MYL6], 127971092 [MYL6], 128011706 [MYL6], 128015752 [MYL6])
- 128028898 [NCK1] -> pak1 group (pak1, 128031449 [PAK6], 127977912 [PAK1], 127988382 [PAK3])
- pak1 group -> actb1 group
- nphs1 -> 128028898 [NCK1]
- 127934531 [ASAM] --- 127934531 [ASAM]
- cntn1b/127947387 [CNTN1]/128014651 [CNTN1] --- cntn1b/127947387 [CNTN1]/128014651 [CNTN1]
- cntn1b/127947387 [CNTN1]/128014651 [CNTN1] -> 128031367 [FYN]
- 127968445 [NFASC] --- cntn1b/127947387 [CNTN1]/128014651 [CNTN1]
- ptprz1b group (ptprz1b, 127946643 [PTPRZ], 127978584 [PTPRZ], 128013702 [PTPRZ]) --- cntn1b/127947387 [CNTN1]/128014651 [CNTN1]
- 127968443 [CNTN2]/128022349 [CNTN2] --- 127968443 [CNTN2]/128022349 [CNTN2]
- 127968443 [CNTN2]/128022349 [CNTN2] -> kcna6a group (kcna6a, 127972271 [KCNA1], 128016934 [KCNA4], 127956423 [KCNA6], 127972277 [KCNA6])
- slit2/127954792 [SLIT2] --- the complex of 128029012 [ROBO1] + 128021107 [ROBO4]
- the complex of 128029012 [ROBO1] + 128021107 [ROBO4] -> 128026143 [UNC5]; cdc42l group; git1/128029153 [GIT1]
- 128026143 [UNC5] -| kdr/127938590 [KDR]/127938716 [KDR]
- git1/128029153 [GIT1] -| arf6a group (arf6a, arf6b, 127933331 [ARF6], 127983966 [ARF6])
- arf6a group -> 127944461 [RAC1] group
- cdc42l group -> baiap2b/127953281 [BAIAP2]/127975438 [BAIAP2]
- baiap2b/127953281 [BAIAP2]/127975438 [BAIAP2] -> actb1 group (indirect effect)
- 127971647 [SLIT3]/128027348 [SLIT3] --- the complex of 128029012 [ROBO1] + 128021107 [ROBO4]
- ptprfb group (ptprfb, ptprfa, ptprsb, 127949172 [PTPRD], 127962334 [PTPRD], 127964099 [PTPRD], 128017574 [PTPRD], 128015253 [PTPRF], 128026610 [PTPRF], 127938904 [PTPRS], 127942690 [PTPRS], 127987450 [PTPRS]) --- ptprfb group
- ptprfb group -> the complex of caskin1/si:dkeyp-9d4.3/127969145 [CASKIN] + caska/128016098 [CASK]; 127934877 [TRIO]
- 127934877 [TRIO] -> rhoab group; 127944461 [RAC1] group
- 127933487 [LRFN5]/127938270 [LRFN5]/127984080 [LRFN5] --- ptprfb group
- 127945836 [LRRC4B] --- ptprfb group
- 127946689 [LRRC4C]/128016601 [LRRC4C] --- ptprfa group (ptprfb, ptprfa, 128015253 [PTPRF], 128026610 [PTPRF])
- ncam2b group (ncam2b, ncam1b, 127941933 [NCAM], 127948947 [NCAM], 127985738 [NCAM], 128014099 [NCAM], 128019989 [NCAM], 128029304 [NCAM]) --- 127968443 [CNTN2]/128022349 [CNTN2]
- appa group (appa, 127948783 [APP], 127965506 [APP], 128019985 [APP]) --- 127968443 [CNTN2]/128022349 [CNTN2]
- ptprz1b group --- 127968443 [CNTN2]/128022349 [CNTN2]
- nphs1 --- nphs1; kirrel1b group (kirrel1b, kirrel3a, 127962217 [KIRREL], 127977519 [KIRREL], 128020948 [KIRREL], 128028978 [KIRREL])
- kirrel1b group -> cd2ap/127983990 [CD2AP]/127993266 [CD2AP]; 128028898 [NCK1]; the complex of pard3aa group + pard6b group + 127951619 [PRKCI]; caska/128016098 [CASK]
- cd2ap/127983990 [CD2AP]/127993266 [CD2AP] -> 127942659 [NPHS2]/127987057 [NPHS2] (indirect effect)
- 127942659 [NPHS2]/127987057 [NPHS2] -> actb1 group
- nphs1 -> cd2ap/127983990 [CD2AP]/127993266 [CD2AP]; the complex of pard3aa group + pard6b group + 127951619 [PRKCI]
- kirrel1b group --- nphs1; kirrel1b group
- 127967998 [AIP3]/128022401 [AIP3]/127946992 [AIP1] -> actb1 group
- actr3b group (actr3b, actr2a, actr2b, 127938957 [ARPC5], 127941772 [ARPC3], 127933865 [ACTR3], 127964996 [ACTR3], 128020040 [ACTR3], 128021572 [ACTR3], zgc:101810, 128020822 [ACTR2], 128026510 [ACTR2]) -> actb1 group
- ntrk3b group (ntrk3b, 127947250 [NTRK3], 128014143 [NTRK3], 128017335 [NTRK3]) --- ptprsb group (ptprsb, 127938904 [PTPRS], 127942690 [PTPRS], 127987450 [PTPRS])
- ptprsb group -> 127974915 [CTNNB1] (dephosphorylation)
- 127974915 [CTNNB1] --- cdh31/127961419 [CDH1]/128016583 [CDH1]
- lrrtm4l2 group (lrrtm4l2, 127963333 [LRRTM4], 127963696 [LRRTM4], 127966091 [LRRTM4], 127966341 [LRRTM4], 128018985 [LRRTM4], 128021322 [LRRTM4], 128021332 [LRRTM4]) --- ptprsb group
- 127995502 [SLITRK1] group (127995502 [SLITRK1], 128020254 [SLITRK5], 127972291 [SLITRK6], 127996135 [SLITRK6]) --- ptprsb group
- 128019874 [IL1RAPL] --- 127949172 [PTPRD] group (127949172 [PTPRD], 127962334 [PTPRD], 127964099 [PTPRD], 128017574 [PTPRD])
- 127949172 [PTPRD] group -> mtss1/mtss1la/128015953 [MTSS1]
- nlgn4xa/nlgn3b/nlgn2a --- 127949172 [PTPRD] group
- rhoac group (rhoab, rhoac, rhocb, 127942578 [RHOA], 127945095 [RHOA], 127959167 [RHOA], 127963518 [RHOA], 127963583 [RHOA], 127987551 [RHOA], 128015911 [RHOA], 128018605 [RHOA], 128018866 [RHOA], 127944461 [RAC1], 127953107 [RAC1], 127969250 [RAC1], 128015526 [RAC1], 128024968 [RAC1]) -> ptk2ab group; 127977038 [BCAR1]; mylk5 group (mylk5, mylk4a, mylkb, mylk4b, mylka, 127938103 [MYLK], 127938120 [MYLK], 127944842 [MYLK], 127945926 [MYLK], 127952483 [MYLK], 127961656 [MYLK], 127964623 [MYLK], 128013246 [MYLK], 128016732 [MYLK], 128024213 [MYLK]) (indirect effect)
- rhoac group -> msnb group (msnb, ezra, ezrb, 127957587 [MSN], 128011994 [MSN], 128026874 [MSN], 127949647 [RDX], 127938418 [EZR], 128031405 [EZR]); actn1 group (actn1, 127972946 [ACTN1_4], 128026019 [ACTN1_4], 128029062 [ACTN1_4])
- actn1 group --- actb1 group
- msnb group --- actb1 group
- prkcab group (prkcab, prkcaa, prkcba, prkcg, 127944331 [PRKCA], 128015459 [PRKCA], 127950904 [PRKCB], 127952901 [PRKCB], 127985525 [PRKCB], 128029992 [PRKCG]) -> mapk14b group (mapk14b, mapk12b, mapk11, mapk12a, 127934697 [P38], 127939204 [P38], 127944337 [P38], 127956834 [P38], 127963306 [P38], 127963308 [P38], 127963612 [P38], 127963713 [P38], 128011117 [P38], 128018668 [P38], 128018929 [P38], 128022597 [P38]); mapk10 group (mapk10, mapk8a, mapk8b, 127941650 [JNK], 127969169 [JNK], 127985904 [JNK], 127986165 [JNK], 128026122 [JNK]); 127948455 [ERK] group (127948455 [ERK], 127952654 [ERK], 127957801 [ERK], 128013953 [ERK]) (indirect effect)
- 127995502 [SLITRK1]/127934214 [SLITRK3] --- 127949172 [PTPRD] group
- nectin3a group (nectin3a, 127942199 [NECTIN3], si:ch211-222f23.6, 127985932 [NECTIN3], 128029371 [NECTIN3], 127974389 [NECTIN2]) --- 127974389 [NECTIN2]
- lmo7a/128019725 [LMO7] -> actb1 group
- ssx2ipa group (ssx2ipa, 127987419 [SSX2IP], si:ch211-286b5.4, 128024522 [SSX2IP]) -> actb1 group
- actn1 group -> actb1 group
- 128013631 [CD226] --- 127974389 [NECTIN2]
- 127942199 [NECTIN3] group (nectin3a, 127942199 [NECTIN3], si:ch211-222f23.6, 127985932 [NECTIN3], 128029371 [NECTIN3], 127974389 [NECTIN2], 128017269 [NECTIN4], 128018156 [NECTIN4]) --- si:ch211-222f23.6 group (nectin3a, 127942199 [NECTIN3], si:ch211-222f23.6, 127985932 [NECTIN3], 128029371 [NECTIN3])
- 128017269 [NECTIN4]/128018156 [NECTIN4] --- 128017269 [NECTIN4]/128018156 [NECTIN4]
- 127941763 [CADM1] group (nectin3a, 127941763 [CADM1], 127942199 [NECTIN3], si:ch211-222f23.6, 127985932 [NECTIN3], 128029371 [NECTIN3]) --- 127941763 [CADM1]
- 127941763 [CADM1] -> caska/128016098 [CASK]
- caska/128016098 [CASK] -> actb1 group (indirect effect)
- 127970060 [SORBS1] -> actb1 group
- 127967988 [RAP1A]/127956746 [RAP1B]/127974411 [RAP1B] -> 127961601 [IQGAP1]/128017762 [IQGAP1] (indirect effect)
- cdc42l group -> 127961601 [IQGAP1]/128017762 [IQGAP1] (indirect effect)
- vcla group (vcla, 127968804 [VCL], 128025539 [VCL], 128026209 [VCL]) -> actb1 group
- 127962020 [CD84] --- 127962020 [CD84]
- 127962020 [CD84] -> 128026900 [SH2D1A]; ptpn11a group (ptpn11b, ptpn11a, 127975018 [PTPN6], 128030587 [PTPN6], 127944735 [PTPN11], 127966546 [PTPN11]); 127959718 [SHIP1]/128015564 [SHIP1]; 127934577 [CSK] group (127934577 [CSK], 127947084 [CSK], 127977718 [CSK], 128014265 [CSK])
- 128026900 [SH2D1A] -> 128031367 [FYN]/127933379 [LCK]/127976081 [LCK]
- 128031367 [FYN]/127933379 [LCK]/127976081 [LCK] -> prkcq; 127959718 [SHIP1]/128015564 [SHIP1] (phosphorylation)
- 128031367 [FYN] -> plcg1 group (phosphorylation)
- plcg1 group -> Calcium cation (indirect effect)
- plcg1 group -> 127948455 [ERK] group (indirect effect)
- 127974389 [NECTIN2] --- 128013631 [CD226]
- 128013631 [CD226] -> the complex of zmp:0000001082 group + 128031367 [FYN]
- pik3r2 group (pik3r2, pik3cb, pik3cd, 127958869 [PIK3R1_2_3], 127959732 [PIK3R1_2_3], 127993415 [PIK3R1_2_3], 128015645 [PIK3R1_2_3], 128028794 [PIK3R1_2_3], 127944621 [PIK3CA_B_D], 127968215 [PIK3CA_B_D], zgc:158659, 128022166 [PIK3CA_B_D]) -> akt2l group (indirect effect)
- akt2l group -| foxo1b group (foxo1b, foxo1a, 128021100 [FOXO1], 128029433 [FOXO1]) (phosphorylation)
- 127941786 [VAV]/127949420 [VAV] -> plcg1 group (indirect effect)
- 127973013 [CD80] --- si:dkey-1h24.6/128015464 [CD28]
- si:dkey-1h24.6/128015464 [CD28] -> pik3r2 group
- pik3r2 group -> 127945931 [PDPK1] group (127945931 [PDPK1], 127952379 [PDPK1], 127953250 [PDPK1], 128013271 [PDPK1]) (indirect effect)
- 127945931 [PDPK1] group -> akt2l group (indirect effect)
- 127959718 [SHIP1]/128015564 [SHIP1] -| map2k1 group (map2k1, 127934302 [MAP2K1], 127942667 [MAP2K2], 127986868 [MAP2K2]); pik3r2 group; traf6/128016621 [TRAF6] (indirect effect)

## Genes
- 127938103: myosin-light-chain kinase [K00907; EC 2.7.11.18]
- 127938120: myosin-light-chain kinase [K00907; EC 2.7.11.18]
- 127944842: myosin-light-chain kinase [K00907; EC 2.7.11.18]
- 127945926: myosin-light-chain kinase [K00907; EC 2.7.11.18]
- mylk5 (127949397): myosin-light-chain kinase [K00907; EC 2.7.11.18]
- mylk4a (127950799): myosin-light-chain kinase [K00907; EC 2.7.11.18]
- 127952483: myosin-light-chain kinase [K00907; EC 2.7.11.18]
- mylkb (127959680): myosin-light-chain kinase [K00907; EC 2.7.11.18]
- 127961656: myosin-light-chain kinase [K00907; EC 2.7.11.18]
- 127964623: myosin-light-chain kinase [K00907; EC 2.7.11.18]
- mylk4b (127984074): myosin-light-chain kinase [K00907; EC 2.7.11.18]
- 128013246: myosin-light-chain kinase [K00907; EC 2.7.11.18]
- 128016732: myosin-light-chain kinase [K00907; EC 2.7.11.18]
- mylka (128020196): myosin-light-chain kinase [K00907; EC 2.7.11.18]
- 128024213: myosin-light-chain kinase [K00907; EC 2.7.11.18]
- 127944621: phosphatidylinositol-4,5-bisphosphate 3-kinase catalytic subunit alpha/beta/delta [K00922; EC 2.7.1.153]
- 127968215: phosphatidylinositol-4,5-bisphosphate 3-kinase catalytic subunit alpha/beta/delta [K00922; EC 2.7.1.153]
- pik3cb (127972532): phosphatidylinositol-4,5-bisphosphate 3-kinase catalytic subunit alpha/beta/delta [K00922; EC 2.7.1.153]
- zgc:158659 (128011316): phosphatidylinositol 4,5-bisphosphate 3-kinase catalytic subunit alpha isoform [K00922; EC 2.7.1.153]
- pik3cd (128011350): phosphatidylinositol-4,5-bisphosphate 3-kinase catalytic subunit alpha/beta/delta [K00922; EC 2.7.1.153]
- 128022166: phosphatidylinositol-4,5-bisphosphate 3-kinase catalytic subunit alpha/beta/delta [K00922; EC 2.7.1.153]
- 127944687: phosphatidylinositol phospholipase C, gamma-1 [K01116; EC 3.1.4.11]
- plcg1 (128011400): phosphatidylinositol phospholipase C, gamma-1 [K01116; EC 3.1.4.11]
- 127974915: catenin beta-1 isoform X1 [K02105]
- pik3r2 (127950792): phosphoinositide-3-kinase regulatory subunit alpha/beta/delta [K02649]
- 127958869: phosphoinositide-3-kinase regulatory subunit alpha/beta/delta [K02649]
- 127959732: phosphoinositide-3-kinase regulatory subunit alpha/beta/delta [K02649]
- 127993415: phosphoinositide-3-kinase regulatory subunit alpha/beta/delta [K02649]
- 128015645: phosphoinositide-3-kinase regulatory subunit alpha/beta/delta [K02649]
- 128028794: phosphoinositide-3-kinase regulatory subunit alpha/beta/delta [K02649]
- 127944331: classical protein kinase C alpha type [K02677; EC 2.7.11.13]
- prkcab (127953362): classical protein kinase C alpha type [K02677; EC 2.7.11.13]
- prkcaa (127959456): classical protein kinase C alpha type [K02677; EC 2.7.11.13]
- 128015459: classical protein kinase C alpha type [K02677; EC 2.7.11.13]
- 127949092: glycogen synthase kinase-3 beta-like [K03083; EC 2.7.11.26]
- 127964368: glycogen synthase kinase-3 beta isoform X1 [K03083; EC 2.7.11.26]
- 128017481: glycogen synthase kinase-3 beta-like [K03083; EC 2.7.11.26]
- 128017692: glycogen synthase kinase-3 beta-like [K03083; EC 2.7.11.26]
- 128019474: glycogen synthase kinase-3 beta-like isoform X1 [K03083; EC 2.7.11.26]
- 127959718: phosphatidylinositol 3,4,5-trisphosphate 5-phosphatase 1-like isoform X1 [K03084; EC 3.1.3.86]
- 128015564: phosphatidylinositol 3,4,5-trisphosphate 5-phosphatase 1-like [K03084; EC 3.1.3.86]
- traf6 (127961861): TNF receptor-associated factor 6 [K03175; EC 2.3.2.27]
- 128016621: TNF receptor-associated factor 6 isoform X1 [K03175; EC 2.3.2.27]
- fga (127949159): fibrinogen alpha chain [K03903]
- fgb (127949343): fibrinogen beta chain [K03904]
- fgg (127952583): fibrinogen gamma chain [K03905]
- 127934521: partitioning defective 3 homolog isoform X1 [K04237]
- pard3aa (127946037): partitioning defective 3 homolog isoform X1 [K04237]
- 127950816: partitioning defective 3 homolog isoform X1 [K04237]
- 128013213: partitioning defective 3 homolog isoform X1 [K04237]
- 127957782: ras GTPase-activating protein 1-like isoform X1 [K04352]
- 127967988: ras-related protein Rap-1A-like [K04353]
- fgfr1a (127963643): fibroblast growth factor receptor 1-A isoform X1 [K04362; EC 2.7.10.1]
- 127966872: fibroblast growth factor receptor 1-A-like isoform X1 [K04362; EC 2.7.10.1]
- 128018226: fibroblast growth factor receptor 1-A isoform X1 [K04362; EC 2.7.10.1]
- fgfr1b (128020722): fibroblast growth factor receptor 1b isoform X1 [K04362; EC 2.7.10.1]
- 127934302: mitogen-activated protein kinase kinase 1 [K04368; EC 2.7.12.2]
- map2k1 (127977545): mitogen-activated protein kinase kinase 1 [K04368; EC 2.7.12.2]
- 127942667: mitogen-activated protein kinase kinase 2 [K04369; EC 2.7.12.2]
- 127986868: mitogen-activated protein kinase kinase 2 [K04369; EC 2.7.12.2]
- 127948455: mitogen-activated protein kinase 1-like [K04371; EC 2.7.11.24]
- 127952654: mitogen-activated protein kinase 1-like [K04371; EC 2.7.11.24]
- 127957801: mitogen-activated protein kinase 1-like [K04371; EC 2.7.11.24]
- 128013953: mitogen-activated protein kinase 1 [K04371; EC 2.7.11.24]
- 127944461: ras-related C3 botulinum toxin substrate 1-like [K04392]
- 127953107: ras-related C3 botulinum toxin substrate 1 [K04392]
- 127969250: ras-related C3 botulinum toxin substrate 1-like [K04392]
- 128015526: ras-related C3 botulinum toxin substrate 1-like [K04392]
- 128024968: ras-related C3 botulinum toxin substrate 1-like [K04392]
- 127968242: cell division control protein 42 homolog isoform X1 [K04393]
- cdc42l (127974577): cell division cycle 42, like [K04393]
- cdc42l2 (128011367): cell division cycle 42 like 2 isoform X1 [K04393]
- 128022081: cell division control protein 42 homolog isoform X1 [K04393]
- 128030583: cell division control protein 42 homolog [K04393]
- pak1 (127934559): serine\/threonine-protein kinase PAK 1 [K04409; EC 2.7.11.1]
- 127977912: serine\/threonine-protein kinase PAK 1-like [K04409; EC 2.7.11.1]
- 127941650: mitogen-activated protein kinase 8/9/10 (c-Jun N-terminal kinase) [K04440; EC 2.7.11.24]
- mapk10 (127941964): mitogen-activated protein kinase 8/9/10 (c-Jun N-terminal kinase) [K04440; EC 2.7.11.24]
- 127969169: mitogen-activated protein kinase 8/9/10 (c-Jun N-terminal kinase) [K04440; EC 2.7.11.24]
- mapk8a (127970144): mitogen-activated protein kinase 8/9/10 (c-Jun N-terminal kinase) [K04440; EC 2.7.11.24]
- 127985904: mitogen-activated protein kinase 8/9/10 (c-Jun N-terminal kinase) [K04440; EC 2.7.11.24]
- 127986165: mitogen-activated protein kinase 8/9/10 (c-Jun N-terminal kinase) [K04440; EC 2.7.11.24]
- mapk8b (128025723): mitogen-activated protein kinase 8/9/10 (c-Jun N-terminal kinase) [K04440; EC 2.7.11.24]
- 128026122: mitogen-activated protein kinase 8/9/10 (c-Jun N-terminal kinase) [K04440; EC 2.7.11.24]
- 127934697: p38 MAP kinase [K04441; EC 2.7.11.24]
- 127939204: p38 MAP kinase [K04441; EC 2.7.11.24]
- 127944337: p38 MAP kinase [K04441; EC 2.7.11.24]
- 127956834: p38 MAP kinase [K04441; EC 2.7.11.24]
- 127963306: p38 MAP kinase [K04441; EC 2.7.11.24]
- 127963308: p38 MAP kinase [K04441; EC 2.7.11.24]
- 127963612: p38 MAP kinase [K04441; EC 2.7.11.24]
- 127963713: p38 MAP kinase [K04441; EC 2.7.11.24]
- mapk14b (127968271): p38 MAP kinase [K04441; EC 2.7.11.24]
- mapk12b (127977806): p38 MAP kinase [K04441; EC 2.7.11.24]
- mapk11 (127977816): p38 MAP kinase [K04441; EC 2.7.11.24]
- mapk12a (127977875): p38 MAP kinase [K04441; EC 2.7.11.24]
- 128011117: p38 MAP kinase [K04441; EC 2.7.11.24]
- 128018668: p38 MAP kinase [K04441; EC 2.7.11.24]
- 128018929: p38 MAP kinase [K04441; EC 2.7.11.24]
- 128022597: p38 MAP kinase [K04441; EC 2.7.11.24]
- 127933301: RAC serine/threonine-protein kinase [K04456; EC 2.7.11.1]
- 127934477: RAC serine/threonine-protein kinase [K04456; EC 2.7.11.1]
- 127941373: RAC serine/threonine-protein kinase [K04456; EC 2.7.11.1]
- 127949632: RAC serine/threonine-protein kinase [K04456; EC 2.7.11.1]
- akt2l (127965879): RAC serine/threonine-protein kinase [K04456; EC 2.7.11.1]
- 127969870: RAC serine/threonine-protein kinase [K04456; EC 2.7.11.1]
- akt1 (127976560): RAC serine/threonine-protein kinase [K04456; EC 2.7.11.1]
- akt2 (127977516): RAC serine/threonine-protein kinase [K04456; EC 2.7.11.1]
- 127983655: RAC serine/threonine-protein kinase [K04456; EC 2.7.11.1]
- 128020093: RAC serine/threonine-protein kinase [K04456; EC 2.7.11.1]
- 128026318: RAC serine/threonine-protein kinase [K04456; EC 2.7.11.1]
- 127942578: transforming protein RhoA-like [K04513]
- 127945095: rho-related GTP-binding protein RhoA-C-like [K04513]
- 127959167: rho-related GTP-binding protein RhoA-D-like [K04513]
- 127963518: rho-related GTP-binding protein RhoA-D-like [K04513]
- 127963583: rho-related GTP-binding protein RhoA-A-like [K04513]
- rhoab (127963868): rho-related GTP-binding protein RhoA-B [K04513]
- 127987551: transforming protein RhoA-like [K04513]
- rhoac (128011445): rho-related GTP-binding protein RhoA-C [K04513]
- 128015911: rho-related GTP-binding protein RhoA-D-like [K04513]
- rhocb (128018604): rho-related GTP-binding protein RhoA-D [K04513]
- 128018605: rho-related GTP-binding protein RhoA-B-like [K04513]
- 128018866: rho-related GTP-binding protein RhoA-A isoform X1 [K04513]
- 127948783: amyloid-beta A4 protein-like [K04520]
- 127965506: amyloid-beta A4 protein-like isoform X1 [K04520]
- appa (127992895): amyloid beta (A4) precursor protein a isoform X1 [K04520]
- 128019985: amyloid-beta A4 protein-like isoform X1 [K04520]
- 127972271: potassium voltage-gated channel subfamily A member 1-like [K04874]
- 128016934: potassium voltage-gated channel subfamily A member 1-like [K04877]
- 127956423: shaker-related potassium channel tsha2-like [K04879]
